DTTP biosynthesis in Aerococcus agrisoli

Class: Pyrimidine metabolism. Proteins placed by automatic annotation (unreviewed entries).

Member: thymidylate synthase (EC 2.1.1.45). Genes: thyA (EF384_02290, A0A3N4GJW9)
  dUMP + (6R)-5,10-methylene-5,6,7,8-tetrahydrofolate = 7,8-dihydrofolate + dTMP [RHEA:12104]
